Pathway: Caffeine metabolism - Bombus affinis (rusty patched bumble bee)
KEGG pathway baff00232
Organism: Bombus affinis (rusty patched bumble bee) (Eukaryotes > Animals > Insects > Hymenoptera)
Projected from a reference pathway through KEGG orthologs, so not all of it need apply to this organism.
Class: Metabolism > Biosynthesis of other secondary metabolites

## Reactions
* 1-Methylxanthine => 1-Methyluric acid. 1-Methylxanthine + H2O + Oxygen <=> 1-Methyluric acid + Hydrogen peroxide (R07942, EC 1.17.3.2). Catalysed by xanthine dehydrogenase/oxidase: ry (126920443), 126925728.
* 1,7-Dimethylxanthine => 1,7-Dimethyluric acid. 1,7-Dimethylxanthine + Oxygen + H2O <=> 1,7-Dimethyluric acid + Hydrogen peroxide (R07977, EC 1.17.3.2). Catalysed by xanthine dehydrogenase/oxidase: ry, 126925728.
* Theobromine => 3,7-Dimethyluric acid. Theobromine + H2O + Oxygen <=> 3,7-Dimethyluric acid + Hydrogen peroxide (R07978, EC 1.17.3.2). Catalysed by xanthine dehydrogenase/oxidase: ry, 126925728.
* 7-Methylxanthine => 7-Methyluric acid. 7-Methylxanthine + Oxygen + H2O <=> 7-Methyluric acid + Hydrogen peroxide (R07979, EC 1.17.3.2). Catalysed by xanthine dehydrogenase/oxidase: ry, 126925728.
